# Pyrimidine metabolism - Chitinimonas arctica
KEGG pathway cari00240
Organism: Chitinimonas arctica (Prokaryotes > Bacteria > Betaproteobacteria > Chitinimonas)
Projected from a reference pathway through KEGG orthologs, so not all of it need apply to this organism.
Class: Metabolism > Nucleotide metabolism

Pyrimidine deoxyribonucleotide biosynthesis, UDP => dTTP (module M00938, complete in this genome)
(1) UDP => dUDP. dUDP + Thioredoxin disulfide + H2O <=> Thioredoxin + UDP (R02018, EC 1.17.4.1). Catalysed by ribonucleoside-diphosphate reductase alpha chain: FNU76_04055; ribonucleoside-diphosphate reductase beta chain: FNU76_03585.
(2) dUDP <=> dUTP. ATP + dUDP <=> ADP + dUTP (R02331, EC 2.7.4.6). Catalysed by nucleoside-diphosphate kinase: FNU76_18585.
(3) dUTP => dUMP. dUTP + H2O <=> dUMP + Diphosphate (R02100, EC 3.6.1.23). Catalysed by dUTP diphosphatase: FNU76_21100.
(4) dUMP => dTMP. dUMP + 5,10-Methylenetetrahydrofolate <=> Dihydrofolate + dTMP (R02101, EC 2.1.1.45). Catalysed by thymidylate synthase: FNU76_18020.
(5) dTMP => dTDP. ATP + dTMP <=> ADP + dTDP (R02094, EC 2.7.4.9). Catalysed by dTMP kinase: FNU76_04660.
(6) dTDP <=> dTTP. ATP + dTDP <=> ADP + dTTP (R02093, EC 2.7.4.6). Catalysed by nucleoside-diphosphate kinase: FNU76_18585.

Pyrimidine ribonucleotide biosynthesis, UMP => UDP/UTP,CDP/CTP (module M00052, complete in this genome)
(1) UMP <=> UDP. ATP + UMP <=> ADP + UDP (R00158, EC 2.7.4.22). Catalysed by uridylate kinase: FNU76_02085.
(2) UDP <=> UTP. ATP + UDP <=> ADP + UTP (R00156, EC 2.7.4.6). Catalysed by nucleoside-diphosphate kinase: FNU76_18585.
(3) UTP => CTP. ATP + UTP + Ammonia <=> ADP + Orthophosphate + CTP (R00571, EC 6.3.4.2). Catalysed by CTP synthase: FNU76_01340. Alternatively: ATP + UTP + L-Glutamine + H2O <=> ADP + Orthophosphate + CTP + L-Glutamate (R00573, EC 6.3.4.2). Catalysed by CTP synthase: FNU76_01340.
(4) CTP <=> CDP. ATP + CDP <=> ADP + CTP (R00570, EC 2.7.4.6). Catalysed by nucleoside-diphosphate kinase: FNU76_18585.

Deoxyribonucleotide biosynthesis, ADP/GDP/CDP/UDP => dATP/dGTP/dCTP/dUTP (module M00053, complete in this genome)
(1) ADP => dADP. dADP + Thioredoxin disulfide + H2O <=> Thioredoxin + ADP (R02017, EC 1.17.4.1). Catalysed by ribonucleoside-diphosphate reductase alpha chain: FNU76_04055; ribonucleoside-diphosphate reductase beta chain: FNU76_03585.
(2) dADP => dATP. ATP + dADP <=> ADP + dATP (R01137, EC 2.7.4.6). Catalysed by nucleoside-diphosphate kinase: FNU76_18585.
(3) New starting compound: GDP => dGDP. dGDP + Thioredoxin disulfide + H2O <=> GDP + Thioredoxin (R02019, EC 1.17.4.1). Catalysed by ribonucleoside-diphosphate reductase alpha chain: FNU76_04055; ribonucleoside-diphosphate reductase beta chain: FNU76_03585.
(4) dGDP => dGTP. ATP + dGDP <=> ADP + dGTP (R01857, EC 2.7.4.6). Catalysed by nucleoside-diphosphate kinase: FNU76_18585.
(5) New starting compound: CDP => dCDP. dCDP + Thioredoxin disulfide + H2O <=> Thioredoxin + CDP (R02024, EC 1.17.4.1). Catalysed by ribonucleoside-diphosphate reductase alpha chain: FNU76_04055; ribonucleoside-diphosphate reductase beta chain: FNU76_03585.
(6) dCDP <=> dCTP. ATP + dCDP <=> ADP + dCTP (R02326, EC 2.7.4.6). Catalysed by nucleoside-diphosphate kinase: FNU76_18585.
(7) New starting compound: UDP => dUDP. Reaction R02018 (FNU76_04055, FNU76_03585), as in step 1 of module M00938.
(8) dUDP <=> dUTP. Reaction R02331 (FNU76_18585), as in step 2 of module M00938.

De novo pyrimidine biosynthesis, glutamine (+ PRPP) => UMP (module M00051, partly present)
(1) L-Glutamine => Carbamoyl phosphate. 2 ATP + L-Glutamine + HCO3- + H2O <=> 2 ADP + Orthophosphate + L-Glutamate + Carbamoyl phosphate (R00575, EC 6.3.5.5). Catalysed by carbamoyl-phosphate synthase large subunit: carB (FNU76_15450); carbamoyl-phosphate synthase small subunit: carA (FNU76_15445).
(2) Carbamoyl phosphate => N-Carbamoyl-L-aspartate. Carbamoyl phosphate + L-Aspartate <=> Orthophosphate + N-Carbamoyl-L-aspartate (R01397, EC 2.1.3.2). Catalysed by aspartate carbamoyltransferase catalytic subunit: FNU76_11270.
(3) N-Carbamoyl-L-aspartate <=> (S)-Dihydroorotate. (S)-Dihydroorotate + H2O <=> N-Carbamoyl-L-aspartate (R01993, EC 3.5.2.3). Catalysed by dihydroorotase: pyrC (FNU76_10445), FNU76_11275.
(4) (S)-Dihydroorotate <=> Orotate. (S)-Dihydroorotate + Quinone <=> Orotate + Hydroquinone (R01868, EC 1.3.5.2). Catalysed by dihydroorotate dehydrogenase: FNU76_13425.
(5) Orotate + 5-Phospho-alpha-D-ribose 1-diphosphate <=> Orotidine 5'-phosphate. Orotidine 5'-phosphate + Diphosphate <=> Orotate + 5-Phospho-alpha-D-ribose 1-diphosphate (R01870, EC 2.4.2.10). Catalysed by orotate phosphoribosyltransferase: pyrE (FNU76_13125).
(6) Orotidine 5'-phosphate => UMP. Orotidine 5'-phosphate <=> UMP + CO2 (R00965, EC 4.1.1.23). Catalysed by orotidine-5'-phosphate decarboxylase: pyrF (FNU76_18425).

Further reactions
  3-Oxopropanoate => 3-Hydroxypropanoate. 3-Hydroxypropanoate + NADP+ <=> 3-Oxopropanoate + NADPH + H+ (R09289, EC 1.1.1.-). Catalysed by 3-hydroxypropanoate dehydrogenase: FNU76_17280; 3-hydroxy acid dehydrogenase / malonic semialdehyde reductase: FNU76_13920.
  Uracil => UMP. UMP + Diphosphate <=> Uracil + 5-Phospho-alpha-D-ribose 1-diphosphate (R00966, EC 2.4.2.9). Catalysed by uracil phosphoribosyltransferase: FNU76_19770.
  UMP => Uridine. UMP + H2O <=> Uridine + Orthophosphate (R00963, EC 3.1.3.5). Catalysed by 5'-nucleotidase: FNU76_19545; 5'/3'-nucleotidase: surE (FNU76_19510).
  dUMP => dUDP. ATP + dUMP <=> ADP + dUDP (R02098, EC 2.7.4.9). Catalysed by dTMP kinase: FNU76_04660.
  dUMP => Deoxyuridine. dUMP + H2O <=> Deoxyuridine + Orthophosphate (R02102, EC 3.1.3.5). Catalysed by 5'-nucleotidase: FNU76_19545; 5'/3'-nucleotidase: surE.
  dTMP => Thymidine. dTMP + H2O <=> Thymidine + Orthophosphate (R01569, EC 3.1.3.5). Catalysed by 5'-nucleotidase: FNU76_19545; 5'/3'-nucleotidase: surE.
  dTTP => dTMP. dTTP + H2O <=> dTMP + Diphosphate (R11323, EC 3.6.1.-). Catalysed by nucleoside triphosphate pyrophosphatase: FNU76_13115.
  UTP => UMP. UTP + H2O <=> UMP + Diphosphate (R00662, EC 3.6.1.-). Catalysed by nucleoside triphosphate pyrophosphatase: FNU76_13115; UTP pyrophosphatase: FNU76_15960.
  CTP => CMP. CTP + H2O <=> CMP + Diphosphate (R00515, EC 3.6.1.-). Catalysed by nucleoside triphosphate pyrophosphatase: FNU76_13115.
  CMP => Cytidine. CMP + H2O <=> Cytidine + Orthophosphate (R00511, EC 3.1.3.5). Catalysed by 5'-nucleotidase: FNU76_19545; 5'/3'-nucleotidase: surE.
  CMP <=> CDP. ATP + CMP <=> ADP + CDP (R00512, EC 2.7.4.25). Catalysed by CMP/dCMP kinase: FNU76_18400.
  dCMP => Deoxycytidine. dCMP + H2O <=> Deoxycytidine + Orthophosphate (R01664, EC 3.1.3.5). Catalysed by 5'-nucleotidase: FNU76_19545; 5'/3'-nucleotidase: surE.
  dCMP <=> dCDP. ATP + dCMP <=> ADP + dCDP (R01665, EC 2.7.4.25). Catalysed by CMP/dCMP kinase: FNU76_18400.
  2'-Deoxy-5-hydroxymethylcytidine-5'-diphosphate => 2'-Deoxy-5-hydroxymethylcytidine-5'-triphosphate. 2'-Deoxy-5-hydroxymethylcytidine-5'-diphosphate + ATP <=> 2'-Deoxy-5-hydroxymethylcytidine-5'-triphosphate + ADP (R00139, EC 2.7.4.6). Catalysed by nucleoside-diphosphate kinase: FNU76_18585.
  dCTP => dUTP. dCTP + H2O <=> dUTP + Ammonia (R02325, EC 3.5.4.13). Catalysed by dCTP deaminase: FNU76_22705.
  3'-UMP => Uridine. 3'-UMP + H2O <=> Uridine + Orthophosphate (R01877, EC 3.1.3.6). Catalysed by 5'/3'-nucleotidase: surE.
  3'-CMP => Cytidine. 3'-CMP + H2O <=> Cytidine + Orthophosphate (R02370, EC 3.1.3.6). Catalysed by 5'/3'-nucleotidase: surE.

Modules complete in this genome
  Pyrimidine ribonucleotide biosynthesis, UMP => UDP/UTP,CDP/CTP (M00052)
  Deoxyribonucleotide biosynthesis, ADP/GDP/CDP/UDP => dATP/dGTP/dCTP/dUTP (M00053)
  Pyrimidine deoxyribonucleotide biosynthesis, UDP => dTTP (M00938)
